EMBL GEMs Mycoplasma felis ATCC 23391, a genome-scale metabolic model of Mycoplasma felis ATCC 23391: subsystems with one or two reactions
The model file names no subsystems; reactions are grouped by the subsystem or pathway that their identifiers have in BiGG, VMH, KEGG or MetaCyc, so a group may be only a fragment of its pathway.

- H2O + 3'-AMP => Adenosine + Phosphate in the cytosol. 3  nucleotidase  3  AMP (EC 3.1.3.6), no gene assigned.
- DCTP + NAD+ => DCDP + H+ + NADP+ in the cytosol. NAD kinase  dCTP (EC 2.7.1.23), no gene assigned.
Subsystem: Nucleotides and nucleic acids

- ATP + Citrate + CoA => Acetyl-CoA + ADP + Oxaloacetate + Phosphate in the cytosol. ATP-Citrate lyase (EC 4.1.3.6), no gene assigned.
- CoA + S Succinyldihydrolipoamide => Succinyl-CoA + Dihydrolipoamide in the cytosol. Oxoglutarate dehydrogenase (dihydrolipoamide S-succinyltransferase) (EC 2.3.1.61), no gene assigned.
Subsystem: Citric Acid Cycle

- ATP + CoA + Propionate (n-C3:0) => AMP + Propanoyl-CoA + Diphosphate in the cytosol. Acetyl-CoA synthase (propionate) (EC 6.2.1.17), no gene assigned.
Subsystem: Propanoate metabolism

- DAMP + DATP <=> 2 DADP in the cytosol. Adenylate kinase (d form), encoded by WP_036431174.1.
Subsystem: Nucleotides

- NAD+ + Dihydrolipoamide => H+ + NADH + Lipoamide in the cytosol. Pyruvate dehydrogenase (dihydrolipoamide dehydrogenase) reversible (EC 1.8.1.4), encoded by WP_036430766.1.
- 2-Oxoglutarate + H+ + Lipoamide <=> CO2 + S Succinyldihydrolipoamide in the cytosol. Oxoglutarate dehydrogenase (lipoamide) (EC 1.2.4.2), no gene assigned.
Subsystem: TCA cycle

- Cys-Gly + H2O => L-Cysteine + Glycine in the cytosol. Alanyl aminopeptidase (cys-gly) (EC 3.4.13.18), encoded by WP_036430097.1.
- ATP + GTP + H2O + Sulfate => Adenosine 5'-phosphosulfate + GDP + Phosphate + Diphosphate in the cytosol. Sulfate adenyltransferase (EC 2.7.7.4), encoded by tuf.
Subsystem: Cysteine Metabolism

- Adenosine 5'-phosphosulfate + Reduced thioredoxin => AMP + 2 H+ + Sulfite + Oxidized thioredoxin in the cytosol. Adenosine 5'-phosphosulfate reductase; (EC 1.8.4.10), no gene assigned.
Subsystem: Sulfur metabolism

- ATP + CoA + 4 H+ + Benzoate => AMP + Diphosphate + Benzoyl-CoA in the cytosol. Benzoate CoA ligase (EC 6.2.1.25), no gene assigned.
- CoA + 4 H+ + O-Succinylbenzoyl-CoA <=> Succinyl-CoA + Benzoyl-CoA in the cytosol. Benzoylsuccinyl-CoA thiolase, no gene assigned.
Subsystem: Aromatic Compound degradation

- H2O + CDP-Diacylglycerol Hp specific => CMP + 2 H+ + Phosphatidic acid Hp specific in the cytosol. CDAPPA HP (EC 3.6.1.26), no gene assigned.
- CTP + H+ + Phosphatidic acid Hp specific <=> Diphosphate + CDP-Diacylglycerol Hp specific in the cytosol. DASYN HP (EC 2.7.7.41), encoded by WP_051619568.1.
Subsystem: Glycerolipid Synthesis

- ATP + Ammonium + UTP => ADP + CTP + 2 H+ + Phosphate in the cytosol. CTP synthase  NH3 (EC 6.3.4.2), no gene assigned.
- H+ + H2O + 5-Methylcytosine <=> Ammonium + Thymine in the cytosol. 5-Methylcytosine aminohydrolase (EC 3.5.4.1), no gene assigned.
Subsystem: Nucleotide Metabolism

- H+ + NADPH + O2 + Palmitoyl-CoA (n-C16:0CoA) => 2 H2O + Hexadecenoyl-CoA (n-C16:1CoA) + NADP+ in the cytosol. Palmitoyl CoA desaturase  n C160CoA   n C161CoA (EC 1.14.19.1), no gene assigned.
- ATP + 8 CoA + 7 FAD + 7 H2O + Hexadecanoate (n-C16:0) + 7 NAD+ => 8 Acetyl-CoA + AMP + 7 FADH2 + 7 H+ + 7 NADH + Diphosphate in the cytosol. Fatty acid oxidation (n-C16:0), no gene assigned.
Subsystem: Fatty Acid Metabolism

- ATP + Dihydroxyacetone => ADP + Dihydroxyacetone phosphate + H+ in the cytosol. Dihydroxyacetone kinase (EC 2.7.1.29), encoded by WP_036430596.1.
Subsystem: Glycerolipid metabolism

- 2-C-methyl-D-erythritol 2,4-cyclodiphosphate + NADPH => 1-hydroxy-2-methyl-2-(E)-butenyl 4-diphosphate + H2O + NADP+ in the cytosol. 2C-methyl-D-erythritol 2,4 cyclodiphosphate dehydratase, no gene assigned.
- H+ + 1-hydroxy-2-methyl-2-(E)-butenyl 4-diphosphate + NADPH => Dimethylallyl diphosphate + H2O + NADP+ in the cytosol. 1-hydroxy-2-methyl-2-(E)-butenyl 4-diphosphate reductase (dmpp) (EC 1.17.1.2), no gene assigned.
Subsystem: Terpenoid backbone biosynthesis

- D-Fructose 1-phosphate <=> Dihydroxyacetone phosphate + D-Glyceraldehyde in the cytosol. D Fructose 1 phosphate D glyceraldehyde 3 phosphate lyase (EC 4.1.2.13), encoded by WP_036431186.1.
Subsystem: Fructose and mannose metabolism

- Fe-enterobactin [extracellular space] + H+ [periplasm] => H+ [cytosol] + Fe-enterobactin [periplasm]. Fe-enterobactin transport via ton system (extracellular), no gene assigned.
- H+ [periplasm] + Salmochelin-S4-Fe-III [extracellular space] => H+ [cytosol] + Salmochelin-S4-Fe-III [periplasm]. Salmochelin S4 Fe III transport via ton system extracellular, no gene assigned.
Subsystem: Transport, Outer Membrane

- Glycine + H+ + Lipoylprotein => CO2 + S Aminomethyldihydrolipoylprotein in the cytosol. Glycine-cleavage complex (EC 1.4.4.2), no gene assigned.
Subsystem: Glycine, serine and threonine metabolism

- 5,6,7,8-Tetrahydrofolate + S Aminomethyldihydrolipoylprotein => 5,10-Methylenetetrahydrofolate + Ammonium + Dihydrolipolprotein in the cytosol. Glycine cleavage complex (EC 2.1.2.10), no gene assigned.
Subsystem: One carbon pool by folate

- L-Glutamate + H2O + NAD+ <=> 2-Oxoglutarate + 2 H+ + NADH + Ammonia in the cytosol. Glutamate dehydrogenase (NAD) (EC 1.4.1.3), no gene assigned.
Subsystem: Nitrogen metabolism

- L-Serine + 5,6,7,8-Tetrahydrofolate <=> Glycine + H2O + 5,10-Methylenetetrahydrofolate in the cytosol. Glycine hydroxymethyltransferase, reversible (EC 2.1.2.1), encoded by WP_036430345.1.
- NAD+ + L-Threonine => L-2-Amino-3-oxobutanoate + H+ + NADH in the cytosol. L-threonine dehydrogenase (EC 1.1.1.103), no gene assigned.
Subsystem: Glycine and Serine Metabolism

- DATP + GMP <=> DADP + GDP in the cytosol. Guanylate kinase  GMPdATP (EC 2.7.4.8), encoded by WP_036431033.1.
Subsystem: Purine and Pyrimidine Biosynthesis

- 1124 H2O + Glycogen (n=1500 repeat units) (glc alpha 1,4/6 glc) => 750 D-Glucose + 375 Maltose in the extracellular space. Glycogen hydrolysis by samylases, encoded by WP_036429992.1.
Subsystem: Glycogen Metabolism

- CO2 + H2O <=> H+ + Bicarbonate in the cytosol. HCO3 equilibration reaction (EC 4.2.1.1), spontaneous (no gene).
Subsystem: Butanoate metabolism

- 2 H+ [cytosol] + H2 [cytosol] + Menaquinone 8 [cytosol] => Menaquinol 8 [cytosol] + 2 H+ [extracellular space]. Hydrogenase (menaquinone8: 2 protons), no gene assigned.
Subsystem: Energy Metabolism

- 2 H+ + Malonyl-[acyl-carrier protein] + Myristoyl-ACP (n-C14:0ACP) + NADPH => R-3-hydroxypalmitoyl-[acyl-carrier protein] + Acyl carrier protein + CO2 + NADP+ in the cytosol. KAS HP, no gene assigned.
Subsystem: Fatty acid synthesis

- H2O + Maltose => 2 D-Glucose in the cytosol. Alpha glucosidase (EC 3.2.1.20), encoded by WP_036429969.1.
- Maltose + Phosphate => D-Glucose + Beta D Glucose 1 phosphate in the cytosol. Maltose phosphorylase (EC 2.4.1.8), encoded by WP_036429967.1.
Subsystem: Starch and sucrose metabolism

- Reduced thioredoxin + L methionine R oxide => H2O + L-Methionine + Oxidized thioredoxin in the cytosol. L methionine R oxide reductase  trdrd, encoded by WP_084271916.1.
- Hydrogen peroxide + L-Methionine => H2O + L methionine R oxide in the cytosol. L methionine R oxide  H2O2, encoded by WP_084271916.1.
Subsystem: Amino acids and related molecules

- 2 H2O + Dextrin => 2 D-Glucose in the cytosol. Maltodextrin glucosidase  dextrin, encoded by WP_036429969.1.
- Beta D glucose 6 phosphate <=> Beta D Glucose 1 phosphate in the cytosol. B phosphoglucomutase (EC 5.4.2.6), encoded by WP_036429965.1.
Subsystem: Carbohydrates and related molecules

- CoA + NAD+ + Propanal <=> H+ + NADH + Propanoyl-CoA in the cytosol. Methylmalonate-semialdehyde dehydrogenase (propanol) (EC 1.2.1.87), no gene assigned.
Subsystem: 1 2 Propanediol Catabolism

- ATP + Deamino-NAD+ + L-Glutamine + H2O => AMP + L-Glutamate + H+ + NAD+ + Diphosphate in the cytosol. Nicotinate-mononucleotide adenylyltransferase (EC 6.3.5.1), encoded by WP_036430730.1.
Subsystem: NAD Metabolism

- H+ + Ammonia <=> Ammonium in the cytosol. Ammomnium proton dissociation, spontaneous (no gene).
Subsystem: Other

- ATP + H2O => ADP + H+ + Phosphate in the cytosol. Nucleoside-triphosphatase (ATP) (EC 3.6.4.9), encoded by WP_036430575.1 or WP_036431039.1 or WP_051619503.1.
- ATP + H2O => ADP + H+ + Phosphate in the cytosol. ATP maintenance requirement (EC 3.6.1.15, 3.6.1.3, 3.6.1.5), spontaneous (no gene).
Subsystem: Biomass and maintenance functions

- ATP + CoA + 4-Hydroxyphenylacetate => AMP + Diphosphate + 4 Hydroxyphenylacetyl CoA C29H42N7O18P3S in the cytosol. Phenylacetate-CoA ligase (hydroxyphenylacetate) (EC 6.2.1.-), no gene assigned.
- Glyceraldehyde 3-phosphate + L-Glutamine + Alpha-D-Ribose 5-phosphate => L-Glutamate + H+ + 3 H2O + Phosphate + Pyridoxal 5'-phosphate in the cytosol. Pyridoxal-5-phosphate synthase, no gene assigned.
Subsystem: Amino Acid Metabolism

- H+ + Pyruvate + Lipoamide => CO2 + S-Acetyldihydrolipoamide in the cytosol. Pyruvate dehydrogenase (lipoamide) (EC 1.2.4.1), no gene assigned.
- CoA + S-Acetyldihydrolipoamide <=> Acetyl-CoA + Dihydrolipoamide in the cytosol. Pyruvate dehydrogenase (dihydrolipoamide) reversible (EC 2.3.1.12), no gene assigned.
Subsystem: Gluconeogenesis

- H2O + Diphosphate => H+ + 2 Phosphate in the cytosol. Inorganic diphosphatase (EC 3.6.1.1), encoded by WP_036429797.1.
- H2O + Inorganic triphosphate => H+ + Phosphate + Diphosphate in the cytosol. Inorganic triphosphatase (EC 3.6.1.25), no gene assigned.
Subsystem: Anaplerotic Reactions

- ATP + Alpha-D-Ribose 5-phosphate <=> AMP + H+ + 5-Phospho-alpha-D-ribose 1-diphosphate in the cytosol. Phosphoribosylpyrophosphate synthetase (EC 2.7.6.1), encoded by WP_036430689.1.
Subsystem: Histidine metabolism

- ATP [cytosol] + H2O [cytosol] + Sucrose [extracellular space] => ADP [cytosol] + H+ [cytosol] + Phosphate [cytosol] + Sucrose [cytosol]. Sucrose transport in via ABC transport, no gene assigned.
Subsystem: SUC transport

- DUMP + Reduced FMN + 5,10-Methylenetetrahydrofolate => DTMP + FMN + 5,6,7,8-Tetrahydrofolate in the cytosol. TMDSf (EC 2.1.1.45), no gene assigned.
Subsystem: Nucleotide interconversion

- H+ + NADPH + Oxidized thioredoxin => NADP+ + Reduced thioredoxin in the cytosol. Thioredoxin reductase (NADPH) (EC 1.8.1.9), encoded by WP_036430179.1 or WP_036430787.1.
Subsystem: Oxidative Phosphorylation